Peptidoglycan biosynthesis in unclassified Lachnospiraceae (metagenomic species pangenome msp_1527)
Subsystem of Gut microbiome atlas model msp_1527, a genome-scale metabolic model of unclassified Lachnospiraceae (metagenomic species pangenome msp_1527). It holds 8 reactions.
The model file names no subsystems; reactions are grouped by the subsystem or pathway that their identifiers have in BiGG, VMH, KEGG or MetaCyc, so a group may be only a fragment of its pathway.

1. UDP-N-acetylmuramoyl-L-alanyl-D-glutamyl-L-lysine:alanyl-D-alanine (rxn03140), EC 6.3.2.10
   ATP + Ala-Ala + UDP-N-acetylmuramoyl-L-alanyl-D-glutamyl-L-lysine => ADP + Phosphate + H+ + UDP-N-acetylmuramoyl-L-alanyl-D-glutamyl-L-lysyl-D-alanyl-D-alanine  (cytosol)

2. UDP-N-acetylmuramoyl-L-alanyl-D-glutamyl-L-lysine:alanyl-D-alanine (rxn03141), EC 6.3.2.10
   ATP + Ala-Ala + UDP-N-acetylmuramoyl-L-alanyl-gamma-D-glutamyl-L-lysine => ADP + Phosphate + H+ + UDPMurAc(oyl-L-Ala-D-gamma-Glu-L-Lys-D-Ala-D-Ala)  (cytosol)

3. UDPMurAc(oyl-L-Ala-D-gamma-Glu-L-Lys-D-Ala-D-Ala):undecaprenyl- (rxn03903), EC 2.7.8.13
   Undecaprenylphosphate + UDPMurAc(oyl-L-Ala-D-gamma-Glu-L-Lys-D-Ala-D-Ala) <=> UMP + MurAc(oyl-L-Ala-D-gamma-Glu-L-Lys-D-Ala-D-Ala)-diphospho- undecaprenol  (cytosol)

4. UDPMurAc(oyl-L-Ala-D-gamma-Glu-L-Lys-D-Ala-D-Ala):undecaprenyl- (rxn03904), EC 2.7.8.13
   Undecaprenylphosphate + UDP-N-acetylmuramoyl-L-alanyl-D-glutamyl-6-carboxy-L-lysyl-D-alanyl- D-alanine <=> UMP + Undecaprenyl-diphospho-N-acetylmuramoyl-L-alanyl-D-glutamyl-meso-2-6-diaminopimeloyl-D-alanyl-D-alanine  (cytosol)

5. UDP-N-acetylglucosamine-N-acetylmuramyl-(pentapeptide)pyrophosphoryl-undecaprenol N-acetylglucosamine transferase (rxn03408), EC 2.4.1.227
   UDP-N-acetylglucosamine + Undecaprenyl-diphospho-N-acetylmuramoyl-L-alanyl-D-glutamyl-meso-2-6-diaminopimeloyl-D-alanyl-D-alanine <=> UDP + Undecaprenyl-diphospho-N-acetylmuramoyl--N-acetylglucosamine-L-ala-D-glu-meso-2-6-diaminopimeloyl-D-ala-D-ala  (cytosol)

6. UDP-N-acetylglucosamine-N-acetylmuramyl-(pentapeptide)pyrophosphoryl-undecaprenol N-acetylglucosamine transferase (rxn03933), EC 2.4.1.227
   UDP-N-acetylglucosamine + MurAc(oyl-L-Ala-D-gamma-Glu-L-Lys-D-Ala-D-Ala)-diphospho- undecaprenol <=> UDP + Undecaprenyl-diphospho-N-acetylmuramoyl-(N-acetylglucosamine)-L-alanyl-gamma-D-glutamyl-L-lysyl-D-alanyl-D-alanine  (cytosol)

7. Undecaprenyl-diphospho-N-acetylmuramoyl-(N-acetylglucosamine)- (rxn03407), EC 6.3.1.2
   ATP + NH3 + Undecaprenyl-diphospho-N-acetylmuramoyl-(N-acetylglucosamine)-L-alanyl-gamma-D-glutamyl-L-lysyl-D-alanyl-D-alanine => ADP + Phosphate + H+ + Undecaprenyl-diphospho-N-acetylmuramoyl-(N-acetylglucosamine)-L-alanyl-D-isoglutaminyl-L-lysyl-D-alanyl-D-alanine  (cytosol)

8. Undecaprenyl-diphosphate phosphohydrolase (rxn03901), EC 3.6.1.27
   H2O + Bactoprenyl diphosphate => Phosphate + H+ + Undecaprenylphosphate  (cytosol)